Exopolysaccharide biosynthesis - Crocosphaera watsonii
KEGG pathway cwa00543
Organism: Crocosphaera watsonii (Prokaryotes > Bacteria > Cyanobacteriota > Crocosphaera)
Genes are placed on KEGG's reference pathway by orthology. The organism may not use every step.
Class: Metabolism > Glycan biosynthesis and metabolism

[Genes]
* CwatDRAFT_4312: hypothetical protein [K03208]
* CwatDRAFT_5344: putative acetyl transferase [K03818; EC 2.3.1.-]
* CwatDRAFT_4799: Glycosyl transferase, family 4 [K02851; EC 2.7.8.33, 2.7.8.35]
* CwatDRAFT_2978: Membrane bound O-acyl transferase, MBOAT [K19294]
* CwatDRAFT_3842: Serine O-acetyltransferase [K00640; EC 2.3.1.30]
* CwatDRAFT_4128: Serine O-acetyltransferase [K00640; EC 2.3.1.30]
